Valine, leucine, and isoleucine metabolism in Coprobacillus cateniformis D6
Subsystem of AGORA2 Coprobacillus cateniformis D6, a genome-scale metabolic model of Coprobacillus cateniformis D6, version 2.01. It holds 16 reactions and 9 genes.

- (R)-2,3-Dihydroxy-3-methylpentanoate + NADP+ ⇌ (R)-3-Hydroxy-3-methyl-2-oxopentanoate + H+ + NADPH in the cytosol. (R)-2,3-Dihydroxy-3-methylpentanoate:NADP+ oxidoreductase (EC 1.1.1.86), encoded by ilvC.
- (R)-2,3-Dihydroxy-3-methylbutanoate → 3-methyl-2-oxobutanoate + H2O in the cytosol. dihydroxy-acid dehydratase (2,3-dihydroxy-3-methylbutanoate) (EC 4.2.1.9), encoded by ilvD or ilvD.
- 3-Carboxy-3-hydroxy-4-methylpentanoate + CoA + H+ ⇌ 3-methyl-2-oxobutanoate + Acetyl-CoA + H2O in the cytosol. 3-methyl-2-oxobutanoate synthase (EC 2.3.3.13, 4.1.3.12), encoded by leuA.
- 2-Oxoglutarate + L-valine ⇌ 3-methyl-2-oxobutanoate + L-glutamate in the cytosol. Valine Transaminase (EC 2.6.1.42, 2.6.1.6), encoded by HMPREF0273_RS0102315.
- 2-Oxoglutarate + L-isoleucine ⇌ 3-methyl-2-oxopentanoate + L-glutamate in the cytosol. Isoleucine Transaminase (EC 2.6.1.42), encoded by HMPREF0273_RS0102315.
- 2-Oxoglutarate + L-leucine ⇌ 4-methyl-2-oxopentanoate + L-glutamate in the cytosol. Leucine Transaminase (EC 2.6.1.42, 2.6.1.6, 2.6.1.67), encoded by HMPREF0273_RS0102315.
- (R)-2,3-Dihydroxy-3-methylpentanoate → 3-methyl-2-oxopentanoate + H2O in the cytosol. Dihydroxy-acid dehydratase (2,3-dihydroxy-3-methylpentanoate) (EC 4.2.1.9), encoded by ilvD or ilvD.
- D-erythro-3-Methylmalate + NAD+ → 2-Oxobutanoate + CO2 + NADH in the cytosol. (2R,3S)-3-methylmalate:NAD+ oxidoreductase, encoded by leuB.
- 2-Oxobutanoate + Hydroxy ethyl Thiamin diphosphate ⇌ (S)-2-Aceto-2-hydroxybutanoate + Thiamine diphosphate in the cytosol. (S)-2-Aceto-2-hydroxybutanoate pyruvate-lyase (carboxylating) (EC 2.2.1.6), encoded by ilvN and ilvB.
- H+ + Pyruvate + Thiamine diphosphate → CO2 + Hydroxy ethyl Thiamin diphosphate in the cytosol. pyruvatethiamin diphosphate acetaldehydetransferase (EC 2.2.1.6), encoded by ilvN and ilvB.
- 3-Carboxy-2-hydroxy-4-methylpentanoate + NAD+ ⇌ 3-Carboxy-4-methyl-2-oxopentanoate + H+ + NADH in the cytosol. 3-isopropylmalate dehydrogenase (EC 1.1.1.85), encoded by leuB.
- 3-Carboxy-2-hydroxy-4-methylpentanoate ⇌ 2-Isopropylmaleate + H2O in the cytosol. 3-isopropylmalate dehydratase (EC 4.2.1.33), encoded by leuD or (leuC and leuD) or leuC.
- 2-Isopropylmaleate + H2O ⇌ 3-Carboxy-3-hydroxy-4-methylpentanoate in the cytosol. 2-isopropylmalate hydratase (EC 4.2.1.33), encoded by leuD or (leuD and leuC) or leuC.
- (R)-2,3-Dihydroxy-3-methylbutanoate + NADP+ ⇌ (S)-2-Acetolactate + H+ + NADPH in the cytosol. ketol-acid reductoisomerase (2,3-dihydroxy-3-methylbutanoate) (EC 1.1.1.86), encoded by ilvC.
- (R)-2,3-Dihydroxy-3-methylbutanoate + NADP+ ⇌ 2-Oxo-3-hydroxyisovalerate + H+ + NADPH in the cytosol. ketol-acid reductoisomerase (2,3-dihydroxy-3-methylbutanoate) (EC 1.1.1.86), encoded by ilvC.
- 4 H2O + 5 L-valine → CO2 + H+ + 6 Isobutyrate, 2-Methylpropanoate + 5 Ammonium in the cytosol. Valine oxidation by gut bacteria, no gene assigned.

Genes: ilvC, leuA, ilvN, ilvB, ilvD, HMPREF0273_RS0102315, leuB, leuD, leuC